Fatty acid biosynthesis in unclassified Sutterella (metagenomic species pangenome msp_0749)
Subsystem of Gut microbiome atlas model msp_0749, a genome-scale metabolic model of unclassified Sutterella (metagenomic species pangenome msp_0749). It holds 41 reactions.
The model file names no subsystems; reactions are grouped by the subsystem or pathway that their identifiers have in BiGG, VMH, KEGG or MetaCyc, so a group may be only a fragment of its pathway.

1. Acetyl-CoA:carbon-dioxide ligase (ADP-forming) (rxn00533), EC 6.4.1.2
   ATP + Acetyl-CoA + H2CO3 <=> ADP + Phosphate + H+ + Malonyl-CoA  (cytosol)

2. malonyl-ACP:[acyl-carrier-protein] transferase (rxn05465), EC 2.3.1.0, 2.3.1.39, 2.3.1.85, 2.3.1.86
   Malonyl-CoA + ACP <=> CoA + Malonyl-acyl-carrierprotein-  (cytosol)

3. Octanoyl-[acyl-carrier protein]:malonyl-[acyl-carrier-protein] (rxn05343), EC 2.3.1.41, 2.3.1.85, 2.3.1.86, 2.3.1.179, 2.3.1.180
   H+ + Octanoyl-ACP + Malonyl-acyl-carrierprotein- => CO2 + 3-oxodecanoyl-acp + ACP  (cytosol)

4. (3R)-3-Hydroxydecanoyl-[acyl-carrier-protein]:NADP+ oxidoreductase (rxn05338), EC 1.1.1.100, 2.3.1.85, 2.3.1.86
   NADPH + H+ + 3-oxodecanoyl-acp => NADP + (R)-3-Hydroxydecanoyl-[acyl-carrier protein]  (cytosol)

5. (3R)-3-Hydroxybutanoyl-[acyl-carrier-protein] hydro-lyase (rxn05333), EC 2.3.1.85, 2.3.1.86, 4.2.1.58, 4.2.1.60, 4.2.1.61
   (R)-3-Hydroxydecanoyl-[acyl-carrier protein] <=> H2O + (2E)-Decenoyl-[acp]  (cytosol)

6. Decanoyl-[acyl-carrier protein]:malonyl-CoA (rxn05327), EC 1.3.1.9, 2.3.1.86
   NADH + H+ + (2E)-Decenoyl-[acp] => NAD + Decanoyl-ACP  (cytosol)

7. Decanoyl-[acyl-carrier protein]:malonyl-[acyl-carrier-protein] (rxn05348), EC 2.3.1.41, 2.3.1.85, 2.3.1.86, 2.3.1.179, 2.3.1.180
   H+ + Decanoyl-ACP + Malonyl-acyl-carrierprotein- => CO2 + 3-oxododecanoyl-acp + ACP  (cytosol)

8. (3R)-3-Hydroxydodecanoyl-[acyl-carrier-protein]:NADP+ oxidoreductase (rxn05340), EC 1.1.1.100, 2.3.1.85, 2.3.1.86
   NADPH + H+ + 3-oxododecanoyl-acp => NADP + D-3-Hydroxydodecanoyl-[acp]  (cytosol)

9. (3R)-3-Hydroxybutanoyl-[acyl-carrier-protein] hydro-lyase (rxn05331), EC 2.3.1.85, 2.3.1.86, 4.2.1.58, 4.2.1.60, 4.2.1.61
   D-3-Hydroxydodecanoyl-[acp] <=> H2O + (2E)-Dodecenoyl-[acp]  (cytosol)

10. Dodecanoyl-[acyl-carrier protein]:malonyl-CoA (rxn05324), EC 1.3.1.9, 2.3.1.86
   NADH + H+ + (2E)-Dodecenoyl-[acp] => NAD + Dodecanoyl-ACP  (cytosol)

11. dodecanoyl-[acyl-carrier-protein]:malonyl-[acyl-carrier-protein] (rxn05345), EC 2.3.1.41, 2.3.1.85, 2.3.1.86, 2.3.1.179, 2.3.1.180
   H+ + Dodecanoyl-ACP + Malonyl-acyl-carrierprotein- => CO2 + 3-oxotetradecanoyl-acp + ACP  (cytosol)

12. (3R)-3-Hydroxytetradecanoyl-[acyl-carrier-protein]:NADP+ (rxn05342), EC 1.1.1.100, 2.3.1.85, 2.3.1.86
   NADPH + H+ + 3-oxotetradecanoyl-acp => NADP + HMA  (cytosol)

13. (3R)-3-Hydroxypalmitoyl-[acyl-carrier-protein] hydro-lyase (rxn05335), EC 2.3.1.85, 2.3.1.86, 4.2.1.61
   HMA <=> H2O + (2E)-Tetradecenoyl-[acp]  (cytosol)

14. Tetradecanoyl-[acyl-carrier protein]:malonyl-CoA (rxn05323), EC 1.3.1.9, 2.3.1.86
   NADH + H+ + (2E)-Tetradecenoyl-[acp] => NAD + Myristoyl-ACP  (cytosol)

15. Tetradecanoyl-[acyl-carrier protein]:malonyl-[acyl-carrier-protein] (rxn05344), EC 2.3.1.41, 2.3.1.85, 2.3.1.86, 2.3.1.179, 2.3.1.180
   H+ + Myristoyl-ACP + Malonyl-acyl-carrierprotein- => CO2 + 3-oxohexadecanoyl-acp + ACP  (cytosol)

16. (3R)-3-Hydroxypalmitoyl-[acyl-carrier-protein]:NADP+ oxidoreductase (rxn05336), EC 1.1.1.100, 2.3.1.85, 2.3.1.86
   NADPH + H+ + 3-oxohexadecanoyl-acp => NADP + R-3-hydroxypalmitoyl-acyl-carrierprotein-  (cytosol)

17. (3R)-3-Hydroxypalmitoyl-[acyl-carrier-protein] hydro-lyase (rxn05332), EC 2.3.1.85, 2.3.1.86, 4.2.1.61
   R-3-hydroxypalmitoyl-acyl-carrierprotein- <=> H2O + (2E)-Hexadecenoyl-[acp]  (cytosol)

18. Hexadecanoyl-[acyl-carrier protein]:malonyl-CoA (rxn05328), EC 1.3.1.9, 2.3.1.86
   NADH + H+ + (2E)-Hexadecenoyl-[acp] => NAD + hexadecanoyl-acp  (cytosol)

19. Hexadecanoyl-[acyl-carrier protein:malonyl-CoA (rxn05354), EC 1.3.1.10, 2.3.1.85
   NADPH + H+ + (2E)-Hexadecenoyl-[acp] => NADP + hexadecanoyl-acp  (cytosol)

20. Tetradecanoyl-[acyl-carrier protein]:malonyl-CoA (rxn05351), EC 1.3.1.10, 2.3.1.85
   NADPH + H+ + (2E)-Tetradecenoyl-[acp] => NADP + Myristoyl-ACP  (cytosol)

21. Dodecanoyl-[acyl-carrier protein]: malonyl-CoA (rxn05355), EC 1.3.1.10, 2.3.1.85
   NADPH + H+ + (2E)-Dodecenoyl-[acp] => NADP + Dodecanoyl-ACP  (cytosol)

22. Decanoyl-[acyl-carrier protein]:malonyl-CoA (rxn05356), EC 1.3.1.10, 2.3.1.85
   NADPH + H+ + (2E)-Decenoyl-[acp] => NADP + Decanoyl-ACP  (cytosol)

23. butyryl-[acyl-carrier protein]:malonyl-[acyl-carrier-protein] (rxn05346), EC 2.3.1.41, 2.3.1.85, 2.3.1.86, 2.3.1.179, 2.3.1.180
   H+ + Butyryl-ACP + Malonyl-acyl-carrierprotein- => CO2 + 3-Oxohexanoyl-[acp] + ACP  (cytosol)

24. (3R)-3-Hydroxyhexanoyl-[acyl-carrier-protein]:NADP+ oxidoreductase (rxn05337), EC 1.1.1.100, 2.3.1.85, 2.3.1.86
   NADPH + H+ + 3-Oxohexanoyl-[acp] => NADP + D-3-Hydroxyhexanoyl-[acp]  (cytosol)

25. (3R)-3-Hydroxybutanoyl-[acyl-carrier-protein] hydro-lyase (rxn05330), EC 2.3.1.85, 2.3.1.86, 4.2.1.58
   D-3-Hydroxyhexanoyl-[acp] <=> H2O + (2E)-Hexenoyl-[acp]  (cytosol)

26. Hexanoyl-[acyl-carrier protein]:malonyl-CoA (rxn05326), EC 1.3.1.9, 2.3.1.86
   NADH + H+ + (2E)-Hexenoyl-[acp] => NAD + Hexanoyl-ACP  (cytosol)

27. hexanoyl-[acyl-carrier protein]:malonyl-[acyl-carrier-protein] (rxn05350), EC 2.3.1.41, 2.3.1.85, 2.3.1.86, 2.3.1.179, 2.3.1.180
   H+ + Hexanoyl-ACP + Malonyl-acyl-carrierprotein- => CO2 + 3-oxooctanoyl-acp + ACP  (cytosol)

28. (3R)-3-Hydroxyoctanoyl-[acyl-carrier-protein]:NADP+ oxidoreductase (rxn05341), EC 1.1.1.100, 2.3.1.85, 2.3.1.86
   NADPH + H+ + 3-oxooctanoyl-acp => NADP + (R)-3-Hydroxyoctanoyl-[acyl-carrier protein]  (cytosol)

29. (3R)-3-Hydroxybutanoyl-[acyl-carrier-protein] hydro-lyase (rxn05334), EC 2.3.1.85, 2.3.1.86, 4.2.1.58, 4.2.1.59, 4.2.1.61
   (R)-3-Hydroxyoctanoyl-[acyl-carrier protein] <=> H2O + (2E)-Octenoyl-[acp]  (cytosol)

30. Octanoyl-[acyl-carrier protein]:malonyl-CoA (rxn05325), EC 1.3.1.9, 2.3.1.86
   NADH + H+ + (2E)-Octenoyl-[acp] => NAD + Octanoyl-ACP  (cytosol)

31. Octanoyl-[acyl-carrier protein]:malonyl-CoA (rxn05352), EC 1.3.1.10, 2.3.1.85
   NADPH + H+ + (2E)-Octenoyl-[acp] => NADP + Octanoyl-ACP  (cytosol)

32. Hexanoyl-[acyl-carrier protein]:oxoacyl- and enoyl-reducing and (rxn05357), EC 1.3.1.10, 2.3.1.85
   NADPH + H+ + (2E)-Hexenoyl-[acp] => NADP + Hexanoyl-ACP  (cytosol)

33. Acyl-[acyl-carrier-protein]:malonyl-[acyl-carrier-protein] (rxn05347), EC 2.3.1.41, 2.3.1.85, 2.3.1.86, 2.3.1.179, 2.3.1.180
   H+ + Malonyl-acyl-carrierprotein- + Acetyl-ACP => CO2 + Acetoacetyl-ACP + ACP  (cytosol)

34. (3R)-3-Hydroxybutanoyl-[acyl-carrier protein]:NADP+ oxidoreductase (rxn05339), EC 1.1.1.100, 2.3.1.85, 2.3.1.86
   NADP + (R)-3-Hydroxybutanoyl-[acyl-carrier protein] <=> NADPH + H+ + Acetoacetyl-ACP  (cytosol)

35. Palmitate:CoA ligase (AMP-forming) (rxn00947), EC 6.2.1.3
   ATP + CoA + H+ + Palmitate => PPi + AMP + Palmitoyl-CoA  (cytosol)

36. (3R)-3-Hydroxybutanoyl-[acyl-carrier-protein] hydro-lyase (rxn05329), EC 4.2.1.58
   (R)-3-Hydroxybutanoyl-[acyl-carrier protein] <=> H2O + But-2-enoyl-[acyl-carrier protein]  (cytosol)

37. Butyryl-[acyl-carrier protein]:malonyl-CoA (rxn05322), EC 1.3.1.9, 2.3.1.86
   NADH + H+ + But-2-enoyl-[acyl-carrier protein] => NAD + Butyryl-ACP  (cytosol)

38. Butyryl-[acyl-carrier protein]:malonyl-CoA (rxn05353), EC 1.3.1.10
   NADPH + H+ + But-2-enoyl-[acyl-carrier protein] => NADP + Butyryl-ACP  (cytosol)

39. 3oxoacyl-acp reductase (c18:0) (rxn07577), EC 1.1.1.100
   NADPH + H+ + 3-Oxostearoyl-[acp] => NADP + 3-Hydroxystearoyl-[acp]  (cytosol)

40. 3hydroxyacyl-acp dehydratase (c18:0) (rxn07578), EC 4.2.1.-
   H2O + (2E)-Octadecenoyl-[acp] => 3-Hydroxystearoyl-[acp]  (cytosol)

41. rxn07579, EC 1.3.1.-
   NADH + H+ + (2E)-Octadecenoyl-[acp] => NAD + Stearoyl-[acyl-carrier protein]  (cytosol)